Menaquinone biosynthesis in Eubacterium siraeum DSM 15702

Genome GCA_025150425.1 (Clostridia); 2 of 12 orthologous groups present.

- MenH, 2-succinyl-6-hydroxy-2,4-cyclohexadiene-1-carboxylate synthase (COG0596; EC 4.2.99.20): NQ549_02095 (UWP25656.1, 242 aa), NQ549_02790 (UWP25788.1, 259 aa)
- FadM, 1,4-dihydroxy-2-naphthoyl-CoA hydrolase (COG0824; EC 3.1.2.28): NQ549_05245 (UWP26249.1, 145 aa)
Not found in this genome: MenF (COG1169), MenD (COG1165), MenC (COG1441), MenE/FadK (COG0318), MenB (COG0447), MenA (COG1575), MqnA (COG1427), Add (COG1816), MtnN (COG0775), MqnD (COG2107)
